Pathway: Lipoic acid metabolism - Agreia sp. COWG
KEGG pathway agx00785
Organism: Agreia sp. COWG (Prokaryotes > Bacteria > Actinomycetota > Agreia)
Derived from the reference map by orthology, which does not show that the pathway is active here.
Class: Metabolism > Metabolism of cofactors and vitamins

## Pyruvate oxidation, pyruvate => acetyl-CoA (module M00307, complete in this genome)
Step 1: Pyruvate + Thiamin diphosphate => 2-(alpha-Hydroxyethyl)thiamine diphosphate. Pyruvate + Thiamin diphosphate <=> 2-(alpha-Hydroxyethyl)thiamine diphosphate + CO2 (R00014, EC 1.2.4.1). Catalysed by pyruvate dehydrogenase E1 component: aceE (AGREI_1729).
Step 2: 2-(alpha-Hydroxyethyl)thiamine diphosphate + Enzyme N6-(lipoyl)lysine <=> [Dihydrolipoyllysine-residue acetyltransferase] S-acetyldihydrolipoyllysine + Thiamin diphosphate (R03270, EC 1.2.4.1). Catalysed by pyruvate dehydrogenase E1 component: aceE.
Step 3: [Dihydrolipoyllysine-residue acetyltransferase] S-acetyldihydrolipoyllysine => Acetyl-CoA + Enzyme N6-(dihydrolipoyl)lysine. Acetyl-CoA + Enzyme N6-(dihydrolipoyl)lysine <=> CoA + [Dihydrolipoyllysine-residue acetyltransferase] S-acetyldihydrolipoyllysine (R02569, EC 2.3.1.12). Catalysed by pyruvate dehydrogenase E2 component (dihydrolipoyllysine-residue acetyltransferase): dlaT (AGREI_1654).
  Alternative to steps 1-3: Pyruvate => Acetyl-CoA. Pyruvate + CoA + NAD+ <=> Acetyl-CoA + CO2 + NADH + H+ (R00209, EC 1.2.1.104). Catalysed by pyruvate dehydrogenase E1 component: aceE; dihydrolipoyl dehydrogenase: lpdV (AGREI_1653), lpdC (AGREI_2103); pyruvate dehydrogenase E2 component (dihydrolipoyllysine-residue acetyltransferase): dlaT.
Step 4: Enzyme N6-(dihydrolipoyl)lysine <=> Enzyme N6-(lipoyl)lysine. Enzyme N6-(dihydrolipoyl)lysine + NAD+ <=> Enzyme N6-(lipoyl)lysine + NADH + H+ (R07618, EC 1.8.1.4). Catalysed by dihydrolipoyl dehydrogenase: lpdV, lpdC.

## Lipoic acid biosynthesis, plants and bacteria, octanoyl-ACP => dihydrolipoyl-E2/H (module M00881, complete in this genome)
Step 1: Octanoyl-[acp] => [Lipoyl-carrier protein E2]-N6-octanoyl-L-lysine. Octanoyl-[acp] + Lipoyl-carrier protein E2 <=> [Lipoyl-carrier protein E2]-N6-octanoyl-L-lysine + Acyl-carrier protein (R12427, EC 2.3.1.181). Catalysed by lipoyl(octanoyl) transferase: lipB (AGREI_1083).
Step 2: [Lipoyl-carrier protein E2]-N6-octanoyl-L-lysine => Enzyme N6-(dihydrolipoyl)lysine. [Lipoyl-carrier protein E2]-N6-octanoyl-L-lysine + [Fe-S] cluster scaffold protein carrying a [4Fe-4S]2+ cluster + 2 S-Adenosyl-L-methionine + 2 Reduced [2Fe-2S] ferredoxin + 8 H+ <=> Enzyme N6-(dihydrolipoyl)lysine + [Fe-S] cluster scaffold protein + 2 Hydrogen sulfide + 4 Fe2+ + 2 L-Methionine + 2 5'-Deoxyadenosine + 2 Oxidized [2Fe-2S] ferredoxin (R12423, EC 2.8.1.8). Catalysed by lipoyl synthase: lipA (AGREI_1084).
Step 3: From the substrate of step 1: Octanoyl-[acp] => [Glycine cleavage system H]-N6-octanoyl-L-lysine. Octanoyl-[acp] + Glycine cleavage system H <=> [Glycine cleavage system H]-N6-octanoyl-L-lysine + Acyl-carrier protein (R12428, EC 2.3.1.181). Catalysed by lipoyl(octanoyl) transferase: lipB.
Step 4: [Glycine cleavage system H]-N6-octanoyl-L-lysine => Dihydrolipoylprotein. [Glycine cleavage system H]-N6-octanoyl-L-lysine + [Fe-S] cluster scaffold protein carrying a [4Fe-4S]2+ cluster + 2 S-Adenosyl-L-methionine + 2 Reduced [2Fe-2S] ferredoxin + 8 H+ <=> Dihydrolipoylprotein + [Fe-S] cluster scaffold protein + 2 Hydrogen sulfide + 4 Fe2+ + 2 L-Methionine + 2 5'-Deoxyadenosine + 2 Oxidized [2Fe-2S] ferredoxin (R12424, EC 2.8.1.8). Catalysed by lipoyl synthase: lipA.

## Glycine cleavage system (module M00621, complete in this genome)
Step 1: Glycine + Lipoylprotein <=> [Protein]-S8-aminomethyldihydrolipoyllysine + CO2 (R03425, EC 1.4.4.2). Catalysed by glycine cleavage system P protein (glycine dehydrogenase): gcvP (AGREI_2054).
Step 2: [Protein]-S8-aminomethyldihydrolipoyllysine + Tetrahydrofolate <=> Dihydrolipoylprotein + 5,10-Methylenetetrahydrofolate + Ammonia (R04125, EC 2.1.2.10). Catalysed by glycine cleavage system T protein (aminomethyltransferase): gcvT (AGREI_2056).
Step 3: Dihydrolipoylprotein <=> Lipoylprotein. Dihydrolipoylprotein + NAD+ <=> Lipoylprotein + NADH + H+ (R03815, EC 1.8.1.4). Catalysed by dihydrolipoyl dehydrogenase: lpdV, lpdC.
Step 4: From the substrate of step 2: Glycine + Tetrahydrofolate => Ammonia + 5,10-Methylenetetrahydrofolate. Glycine + Tetrahydrofolate + NAD+ <=> 5,10-Methylenetetrahydrofolate + Ammonia + CO2 + NADH + H+ (R01221, EC 1.4.1.27). Catalysed by glycine cleavage system P protein (glycine dehydrogenase): gcvP; dihydrolipoyl dehydrogenase: lpdV, lpdC; glycine cleavage system T protein (aminomethyltransferase): gcvT; glycine cleavage system H protein: gcvH (AGREI_2055).

## Further reactions
  Links Enzyme N6-(dihydrolipoyl)lysine + 2-Methylpropanoyl-CoA and [Dihydrolipoyllysine-residue (2-methylpropanoyl)transferase] S-(2-methylpropanoyl)dihydrolipoyllysine. 2-Methylpropanoyl-CoA + Enzyme N6-(dihydrolipoyl)lysine <=> CoA + [Dihydrolipoyllysine-residue (2-methylpropanoyl)transferase] S-(2-methylpropanoyl)dihydrolipoyllysine (R02662, EC 2.3.1.168). Catalysed by 2-oxoisovalerate dehydrogenase E2 component (dihydrolipoyl transacylase): pdhC (AGREI_3224).
  Links Enzyme N6-(dihydrolipoyl)lysine + (S)-2-Methylbutanoyl-CoA and [Dihydrolipoyllysine-residue (2-methylpropanoyl)transferase] S-(2-methylbutanoyl)dihydrolipoyllysine. (S)-2-Methylbutanoyl-CoA + Enzyme N6-(dihydrolipoyl)lysine <=> CoA + [Dihydrolipoyllysine-residue (2-methylpropanoyl)transferase] S-(2-methylbutanoyl)dihydrolipoyllysine (R03174, EC 2.3.1.168). Catalysed by 2-oxoisovalerate dehydrogenase E2 component (dihydrolipoyl transacylase): pdhC.
  Links Enzyme N6-(dihydrolipoyl)lysine + 3-Methylbutanoyl-CoA and [Dihydrolipoyllysine-residue (2-methylpropanoyl)transferase] S-(3-methylbutanoyl)dihydrolipoyllysine. 3-Methylbutanoyl-CoA + Enzyme N6-(dihydrolipoyl)lysine <=> CoA + [Dihydrolipoyllysine-residue (2-methylpropanoyl)transferase] S-(3-methylbutanoyl)dihydrolipoyllysine (R04097, EC 2.3.1.168). Catalysed by 2-oxoisovalerate dehydrogenase E2 component (dihydrolipoyl transacylase): pdhC.
  2-Oxoglutarate + Thiamin diphosphate => 3-Carboxy-1-hydroxypropyl-ThPP. 2-Oxoglutarate + Thiamin diphosphate <=> 3-Carboxy-1-hydroxypropyl-ThPP + CO2 (R00621, EC 1.2.4.2). Catalysed by multifunctional 2-oxoglutarate metabolism enzyme: kgd (AGREI_1909).
  3-Carboxy-1-hydroxypropyl-ThPP + Enzyme N6-(lipoyl)lysine <=> [Dihydrolipoyllysine-residue succinyltransferase] S-succinyldihydrolipoyllysine + Thiamin diphosphate (R03316, EC 1.2.4.2). Catalysed by multifunctional 2-oxoglutarate metabolism enzyme: kgd.
  Links Thiamin diphosphate + 3-Methyl-2-oxobutanoic acid and 2-Methyl-1-hydroxypropyl-ThPP. 3-Methyl-2-oxobutanoic acid + Thiamin diphosphate <=> 2-Methyl-1-hydroxypropyl-ThPP + CO2 (R07599, EC 1.2.4.4). Catalysed by 2-oxoisovalerate dehydrogenase E1 component subunit alpha: bkdA (AGREI_3226); 2-oxoisovalerate dehydrogenase E1 component subunit beta: pdhB (AGREI_3225).
  Links 2-Methyl-1-hydroxypropyl-ThPP + Enzyme N6-(lipoyl)lysine and Thiamin diphosphate + [Dihydrolipoyllysine-residue (2-methylpropanoyl)transferase] S-(2-methylpropanoyl)dihydrolipoyllysine. 2-Methyl-1-hydroxypropyl-ThPP + Enzyme N6-(lipoyl)lysine <=> [Dihydrolipoyllysine-residue (2-methylpropanoyl)transferase] S-(2-methylpropanoyl)dihydrolipoyllysine + Thiamin diphosphate (R07600, EC 1.2.4.4). Catalysed by 2-oxoisovalerate dehydrogenase E1 component subunit alpha: bkdA; 2-oxoisovalerate dehydrogenase E1 component subunit beta: pdhB.
  Links Thiamin diphosphate + 4-Methyl-2-oxopentanoate and 3-Methyl-1-hydroxybutyl-ThPP. 4-Methyl-2-oxopentanoate + Thiamin diphosphate <=> 3-Methyl-1-hydroxybutyl-ThPP + CO2 (R07601, EC 1.2.4.4). Catalysed by 2-oxoisovalerate dehydrogenase E1 component subunit alpha: bkdA; 2-oxoisovalerate dehydrogenase E1 component subunit beta: pdhB.
  Links 3-Methyl-1-hydroxybutyl-ThPP + Enzyme N6-(lipoyl)lysine and Thiamin diphosphate + [Dihydrolipoyllysine-residue (2-methylpropanoyl)transferase] S-(3-methylbutanoyl)dihydrolipoyllysine. 3-Methyl-1-hydroxybutyl-ThPP + Enzyme N6-(lipoyl)lysine <=> [Dihydrolipoyllysine-residue (2-methylpropanoyl)transferase] S-(3-methylbutanoyl)dihydrolipoyllysine + Thiamin diphosphate (R07602, EC 1.2.4.4). Catalysed by 2-oxoisovalerate dehydrogenase E1 component subunit alpha: bkdA; 2-oxoisovalerate dehydrogenase E1 component subunit beta: pdhB.
  Links Thiamin diphosphate + (S)-3-Methyl-2-oxopentanoic acid and 2-Methyl-1-hydroxybutyl-ThPP. (S)-3-Methyl-2-oxopentanoic acid + Thiamin diphosphate <=> 2-Methyl-1-hydroxybutyl-ThPP + CO2 (R07603, EC 1.2.4.4). Catalysed by 2-oxoisovalerate dehydrogenase E1 component subunit alpha: bkdA; 2-oxoisovalerate dehydrogenase E1 component subunit beta: pdhB.
  Links 2-Methyl-1-hydroxybutyl-ThPP + Enzyme N6-(lipoyl)lysine and Thiamin diphosphate + [Dihydrolipoyllysine-residue (2-methylpropanoyl)transferase] S-(2-methylbutanoyl)dihydrolipoyllysine. 2-Methyl-1-hydroxybutyl-ThPP + Enzyme N6-(lipoyl)lysine <=> [Dihydrolipoyllysine-residue (2-methylpropanoyl)transferase] S-(2-methylbutanoyl)dihydrolipoyllysine + Thiamin diphosphate (R07604, EC 1.2.4.4). Catalysed by 2-oxoisovalerate dehydrogenase E1 component subunit alpha: bkdA; 2-oxoisovalerate dehydrogenase E1 component subunit beta: pdhB.
  [Dihydrolipoyllysine-residue succinyltransferase] S-succinyldihydrolipoyllysine => Succinyl-CoA + Enzyme N6-(dihydrolipoyl)lysine. Succinyl-CoA + Enzyme N6-(dihydrolipoyl)lysine <=> CoA + [Dihydrolipoyllysine-residue succinyltransferase] S-succinyldihydrolipoyllysine (R02570, EC 2.3.1.61). Catalysed by multifunctional 2-oxoglutarate metabolism enzyme: kgd.
  (R)-Lipoate => Lipoyl-AMP. ATP + (R)-Lipoate <=> Diphosphate + Lipoyl-AMP (R07770, EC 6.3.1.20). Catalysed by lipoate---protein ligase: AGREI_0254.
  Octanoic acid => [Lipoyl-carrier protein E2]-N6-octanoyl-L-lysine. ATP + Octanoic acid + Lipoyl-carrier protein E2 <=> [Lipoyl-carrier protein E2]-N6-octanoyl-L-lysine + AMP + Diphosphate (R12429, EC 6.3.1.20). Catalysed by lipoate---protein ligase: AGREI_0254.
  (R)-Lipoate => Lipoylprotein. ATP + (R)-Lipoate + Glycine cleavage system H <=> Lipoylprotein + AMP + Diphosphate (R12433, EC 6.3.1.20). Catalysed by lipoate---protein ligase: AGREI_0254.
  Dihydrolipoate => Dihydrolipoyl-AMP. ATP + Dihydrolipoate <=> Dihydrolipoyl-AMP + Diphosphate (R12434). Catalysed by lipoate---protein ligase: AGREI_0254.
  (R)-Lipoate => Enzyme N6-(lipoyl)lysine. ATP + (R)-Lipoate + Lipoyl-carrier protein E2 <=> Enzyme N6-(lipoyl)lysine + AMP + Diphosphate (R12449, EC 6.3.1.20). Catalysed by lipoate---protein ligase: AGREI_0254.

## Compounds on the reference map, across all species
CO2; Ammonia; Pyruvate; Acetyl-CoA; 2-Oxoglutarate; Glycine; Thiamin diphosphate; Succinyl-CoA; Tetrahydrofolate; 3-Methyl-2-oxobutanoic acid; 5,10-Methylenetetrahydrofolate; 4-Methyl-2-oxopentanoate; 2-Oxoadipate; Glutaryl-CoA; 2-Methylpropanoyl-CoA; (S)-3-Methyl-2-oxopentanoic acid; [Protein]-S8-aminomethyldihydrolipoyllysine; Octanoyl-CoA; Lipoylprotein; Dihydrolipoate; 3-Methylbutanoyl-CoA; Dihydrolipoylprotein; 2-(alpha-Hydroxyethyl)thiamine diphosphate; 3-Carboxy-1-hydroxypropyl-ThPP; Octanoyl-[acp]; [Dihydrolipoyllysine-residue succinyltransferase] S-glutaryldihydrolipoyllysine; Octanoic acid; Enzyme N6-(lipoyl)lysine; Enzyme N6-(dihydrolipoyl)lysine; 3-Methyl-1-hydroxybutyl-ThPP; [Dihydrolipoyllysine-residue (2-methylpropanoyl)transferase] S-(3-methylbutanoyl)dihydrolipoyllysine; 2-Methyl-1-hydroxypropyl-ThPP; [Dihydrolipoyllysine-residue (2-methylpropanoyl)transferase] S-(2-methylpropanoyl)dihydrolipoyllysine; 2-Methyl-1-hydroxybutyl-ThPP; [Dihydrolipoyllysine-residue (2-methylpropanoyl)transferase] S-(2-methylbutanoyl)dihydrolipoyllysine; (S)-2-Methylbutanoyl-CoA; Lipoyl-AMP; (R)-Lipoate; [Dihydrolipoyllysine-residue succinyltransferase] S-succinyldihydrolipoyllysine; [Dihydrolipoyllysine-residue acetyltransferase] S-acetyldihydrolipoyllysine; [Glycine cleavage system H]-N6-octanoyl-L-lysine; [Lipoyl-carrier protein E2]-N6-octanoyl-L-lysine; Dihydrolipoyl-AMP; 4-Carboxy-1-hydroxybutyryl-ThPP

## Modules complete in this genome
  Glycine cleavage system (M00621)
  Pyruvate oxidation, pyruvate => acetyl-CoA (M00307)
  Lipoic acid biosynthesis, plants and bacteria, octanoyl-ACP => dihydrolipoyl-E2/H (M00881)

## Related pathways
  Citrate cycle (TCA cycle); Fatty acid biosynthesis; Glycine, serine and threonine metabolism; Valine, leucine and isoleucine degradation; Lysine degradation; Pyruvate metabolism
